Gluconeogenesis in Mycoplasma nasistruthionis

Class: Carbohydrate biosynthesis. Proteins placed by automatic annotation (unreviewed entries).

Member: triose-phosphate isomerase (EC 5.3.1.1). Genes: tpiA (FIV53_00670, A0A4Y6I7E4)
  D-glyceraldehyde 3-phosphate = dihydroxyacetone phosphate [RHEA:18585]
